Clusters of the STRING functional association network
Organism: Malus domestica
Each line gives the genes, then the name.

DVH24_037112, DVH24_037212, DVH24_027742, DVH24_031007, DVH24_037213, DVH24_037343, DVH24_030805, DVH24_037101, DVH24_013448, DVH24_012104, DVH24_025114, DVH24_013025, DVH24_001783, DVH24_041070, DVH24_036556, DVH24_009477, DVH24_041989, DVH24_000517, DVH24_000515, DVH24_000513, DVH24_031908, DVH24_031918, DVH24_021101, DVH24_035427, DVH24_024523, DVH24_021722, DVH24_002717, DVH24_014883, DVH24_004181, DVH24_014882, DVH24_004179, DVH24_005494 -> Mixed, incl. TPX2, C-terminal, and GDSL esterase/lipase GLIP1-5/GLL25
DVH24_037112, DVH24_037212, DVH24_027742, DVH24_031007, DVH24_037213, DVH24_037343, DVH24_037101, DVH24_036556, DVH24_041989, DVH24_000515, DVH24_000513, DVH24_031908, DVH24_031918, DVH24_024523, DVH24_021722, DVH24_002717, DVH24_014883, DVH24_004181, DVH24_014882, DVH24_004179, DVH24_005494 -> Mixed, incl. Glycoside hydrolase family 1, active site, and Regulation of seed dormancy process
DVH24_027742, DVH24_037343, DVH24_036556, DVH24_041989, DVH24_000515, DVH24_000513, DVH24_024523, DVH24_021722, DVH24_002717, DVH24_014883, DVH24_004181, DVH24_014882, DVH24_004179, DVH24_005494 -> Mixed, incl. Regulation of seed dormancy process, and Phospholipase A1 PLIP1/2/3, chloroplastic
DVH24_037343, DVH24_024523, DVH24_021722, DVH24_002717, DVH24_014883, DVH24_014882, DVH24_005494 -> Regulation of seed dormancy process, and Phospholipase A1 PLIP1/2/3, chloroplastic
DVH24_027742, DVH24_041989, DVH24_000515, DVH24_000513, DVH24_004179 -> GDSL esterase/lipase GLIP1-5/GLL25, and Glycoside hydrolase family 1, active site
DVH24_037112, DVH24_037212, DVH24_031007, DVH24_037213, DVH24_037101, DVH24_031908, DVH24_031918 -> Mixed, incl. Transmembrane amino acid transporter protein, and UDP-glucoronosyl and UDP-glucosyl transferase
DVH24_030805, DVH24_013448, DVH24_012104, DVH24_025114, DVH24_013025, DVH24_001783, DVH24_041070, DVH24_009477, DVH24_000517, DVH24_021101, DVH24_035427 -> TPX2, C-terminal, and Protein LAZY1
DVH24_013448, DVH24_025114, DVH24_013025, DVH24_001783, DVH24_041070, DVH24_000517 -> Protein LAZY1, and Protein WAVE-DAMPENED 2-like
DVH24_030805, DVH24_012104, DVH24_009477, DVH24_021101, DVH24_035427 -> Protein WVD2-like 5/6, and TPX2
DVH24_031111, DVH24_027712, DVH24_027530, DVH24_007657, DVH24_025424, DVH24_025534, DVH24_012765, DVH24_019154, DVH24_029763, DVH24_028972, DVH24_039293, DVH24_014688, DVH24_020011, DVH24_040118, DVH24_041405, DVH24_002339, DVH24_041319, DVH24_027036, DVH24_032775, DVH24_002473, DVH24_034294, DVH24_000358, DVH24_034504, DVH24_034777, DVH24_006086, DVH24_020402, DVH24_032379, DVH24_032380, DVH24_020399, DVH24_021112, DVH24_020939, DVH24_033173, DVH24_024933, DVH24_014148, DVH24_007946, DVH24_009193, DVH24_035867, DVH24_008094, DVH24_021710, DVH24_010157, DVH24_010257, DVH24_010256, DVH24_030496, DVH24_000973, DVH24_037864, DVH24_000690, DVH24_000671, DVH24_015116, DVH24_001278, DVH24_003791, DVH24_002684, DVH24_015184, DVH24_002683, DVH24_038722, DVH24_017609, DVH24_036958, DVH24_033922 -> Mixed, incl. Transport of nucleotide sugars, and Nonaspanin (TM9SF)
DVH24_031111, DVH24_027712, DVH24_025534, DVH24_019154, DVH24_029763, DVH24_039293, DVH24_020011, DVH24_040118, DVH24_041405, DVH24_002339, DVH24_027036, DVH24_032775, DVH24_002473, DVH24_006086, DVH24_032379, DVH24_032380, DVH24_021112, DVH24_020939, DVH24_024933, DVH24_014148, DVH24_007946, DVH24_009193, DVH24_008094, DVH24_030496, DVH24_000973, DVH24_000690, DVH24_000671, DVH24_001278, DVH24_003791, DVH24_002684, DVH24_015184, DVH24_002683, DVH24_038722, DVH24_036958, DVH24_033922 -> Mixed, incl. Transport of nucleotide sugars, and Solute carrier family 35 member SLC35F1/F2/F6
DVH24_031111, DVH24_027712, DVH24_025534, DVH24_019154, DVH24_029763, DVH24_041405, DVH24_027036, DVH24_032775, DVH24_002473, DVH24_006086, DVH24_032379, DVH24_032380, DVH24_021112, DVH24_020939, DVH24_024933, DVH24_014148, DVH24_007946, DVH24_030496, DVH24_000973, DVH24_000690, DVH24_001278, DVH24_003791, DVH24_002684, DVH24_015184, DVH24_002683, DVH24_038722 -> Mixed, incl. 3-phosphoadenosine 5-phosphosulfate transport, and UDP-glucose transmembrane transport
DVH24_031111, DVH24_027712, DVH24_019154, DVH24_029763, DVH24_027036, DVH24_032775, DVH24_002473, DVH24_006086, DVH24_032379, DVH24_032380, DVH24_024933, DVH24_014148, DVH24_007946, DVH24_001278, DVH24_003791, DVH24_038722 -> Mixed, incl. 3-phosphoadenosine 5-phosphosulfate transport, and SLC35B1-4/HUT1
DVH24_031111, DVH24_019154, DVH24_027036, DVH24_032775, DVH24_006086, DVH24_024933, DVH24_014148, DVH24_007946, DVH24_001278, DVH24_038722 -> SLC35B1-4/HUT1, and UDP-glucose transmembrane transport
DVH24_031111, DVH24_019154, DVH24_006086, DVH24_014148, DVH24_001278 -> UDP-glucose transmembrane transport, and Solute carrier family 35 member SLC35F1/F2/F6
DVH24_027712, DVH24_002473, DVH24_032379, DVH24_032380, DVH24_003791 -> Mixed, incl. Mitochondrial K+-H+ exchange-related, and CRT-like, chloroquine-resistance transporter-like
DVH24_041405, DVH24_020939, DVH24_000973, DVH24_015184, DVH24_002683 -> Mixed, incl. Solute carrier family 35 member SLC35F1/F2/F6, and UDP-glucose transmembrane transport
DVH24_039293, DVH24_002339, DVH24_008094, DVH24_000671, DVH24_033922 -> Negative regulation of ERAD pathway, and Pollen exine formation
DVH24_027530, DVH24_007657, DVH24_025424, DVH24_012765, DVH24_028972, DVH24_014688, DVH24_041319, DVH24_034294, DVH24_000358, DVH24_034504, DVH24_034777, DVH24_020402, DVH24_020399, DVH24_033173, DVH24_035867, DVH24_021710, DVH24_010157, DVH24_010257, DVH24_010256, DVH24_037864, DVH24_015116, DVH24_017609 -> Mixed, incl. Nonaspanin (TM9SF), and UNC-50 family
DVH24_027530, DVH24_007657, DVH24_012765, DVH24_028972, DVH24_014688, DVH24_034294, DVH24_000358, DVH24_034504, DVH24_020402, DVH24_020399, DVH24_033173, DVH24_035867, DVH24_021710, DVH24_010157, DVH24_037864, DVH24_017609 -> Nonaspanin (TM9SF), and UNC-50 family
DVH24_027530, DVH24_012765, DVH24_028972, DVH24_014688, DVH24_034294, DVH24_000358, DVH24_020402, DVH24_035867, DVH24_021710, DVH24_010157, DVH24_037864 -> Nonaspanin (TM9SF), and UNC-50 family
DVH24_027530, DVH24_012765, DVH24_028972, DVH24_034294, DVH24_021710 -> UNC-50 family, and Nonaspanin (TM9SF)
DVH24_007657, DVH24_034504, DVH24_020399, DVH24_033173, DVH24_017609 -> Nonaspanin (TM9SF)
DVH24_025424, DVH24_041319, DVH24_034777, DVH24_010257, DVH24_010256, DVH24_015116 -> Pyrimidine nucleotide-sugar transmembrane transport, and Agenet-like domain
DVH24_012498, DVH24_033661, DVH24_029417, DVH24_039292, DVH24_041257, DVH24_036257, DVH24_041996, DVH24_041984, DVH24_027121, DVH24_017363, DVH24_014336, DVH24_034418, DVH24_034290, DVH24_017196, DVH24_017445, DVH24_020493, DVH24_013696, DVH24_020666, DVH24_009068, DVH24_011328, DVH24_011678, DVH24_021705, DVH24_002781, DVH24_018083, DVH24_025687 -> Mixed, incl. Sialate O-acetylesterase domain, and Cas1p 10 TM acyl transferase domain
DVH24_012498, DVH24_039292, DVH24_041257, DVH24_036257, DVH24_041984, DVH24_027121, DVH24_017363, DVH24_034290, DVH24_017196, DVH24_017445, DVH24_020493, DVH24_013696, DVH24_020666, DVH24_011328, DVH24_021705, DVH24_025687 -> Mixed, incl. Sialate O-acetylesterase domain, and Cas1p 10 TM acyl transferase domain
DVH24_041257, DVH24_036257, DVH24_034290, DVH24_017445, DVH24_020666, DVH24_011328, DVH24_021705 -> Cas1p 10 TM acyl transferase domain, and Sialate O-acetylesterase domain
DVH24_002152, DVH24_004393, DVH24_040762, DVH24_002419, DVH24_022057, DVH24_032298, DVH24_024246, DVH24_035982, DVH24_026718, DVH24_026717, DVH24_038902, DVH24_003784, DVH24_003925, DVH24_022306 -> Mixed, incl. Protein of unknown function, DUF604, and Fringe-like
DVH24_039292, DVH24_041984, DVH24_017363, DVH24_017196, DVH24_020493 -> Embryonic morphogenesis, and PPR repeat
DVH24_033661, DVH24_041996, DVH24_014336, DVH24_009068, DVH24_011678 -> Mixed, incl. Peptidase M50B-like, and Glycosyl hydrolases 36
DVH24_018823, DVH24_007718, DVH24_018679, DVH24_012530, DVH24_013034, DVH24_012658, DVH24_016522, DVH24_029420, DVH24_029345, DVH24_029725, DVH24_019628, DVH24_042809, DVH24_039444, DVH24_019552, DVH24_039942, DVH24_002115, DVH24_041266, DVH24_004660, DVH24_004740, DVH24_040190, DVH24_004571, DVH24_005048, DVH24_034815, DVH24_034936, DVH24_004957, DVH24_036383, DVH24_033010, DVH24_009287, DVH24_027151, DVH24_041882, DVH24_009428, DVH24_034735, DVH24_006084, DVH24_020457, DVH24_020084, DVH24_020634, DVH24_024463, DVH24_023918, DVH24_008236, DVH24_010232, DVH24_010722, DVH24_037774, DVH24_010776, DVH24_001561, DVH24_014955, DVH24_038073, DVH24_002783, DVH24_038357, DVH24_005273, DVH24_018486, DVH24_022818, DVH24_034058 -> Mixed, incl. Sugar phosphate transporter domain, and RING finger and transmembrane domain-containing protein 1/2
DVH24_018823, DVH24_018679, DVH24_012530, DVH24_019628, DVH24_042809, DVH24_039444, DVH24_019552, DVH24_002115, DVH24_041266, DVH24_004660, DVH24_004740, DVH24_005048, DVH24_034815, DVH24_034936, DVH24_004957, DVH24_009287, DVH24_027151, DVH24_041882, DVH24_034735, DVH24_020634, DVH24_023918, DVH24_010232, DVH24_010722, DVH24_037774, DVH24_002783, DVH24_038357, DVH24_005273, DVH24_034058 -> Mixed, incl. UDP-galactose transmembrane transport, and UDP-xylose transmembrane transport
DVH24_018679, DVH24_012530, DVH24_019628, DVH24_042809, DVH24_041266, DVH24_004660, DVH24_004740, DVH24_034815, DVH24_034936, DVH24_004957, DVH24_027151, DVH24_034735, DVH24_020634, DVH24_023918, DVH24_010232, DVH24_010722, DVH24_002783, DVH24_005273 -> Mixed, incl. Surfactant metabolism, and Sugar phosphate transporter domain
DVH24_018679, DVH24_012530, DVH24_042809, DVH24_041266, DVH24_027151, DVH24_034735, DVH24_020634, DVH24_010232, DVH24_010722, DVH24_002783 -> Mixed, incl. UDP-galactose transmembrane transport, and Protein BLISTER
DVH24_012530, DVH24_042809, DVH24_041266, DVH24_020634, DVH24_002783 -> Mixed, incl. Glycosyl hydrolases family 35, and Cell wall polysaccharide catabolic process
DVH24_019628, DVH24_034815, DVH24_034936, DVH24_023918, DVH24_005273 -> Surfactant metabolism, and Carbonic anhydrase, alpha-class, conserved site
DVH24_018823, DVH24_039444, DVH24_002115, DVH24_041882, DVH24_038357, DVH24_034058 -> UDP-xylose transmembrane transport, and UDP-galactose transmembrane transport
DVH24_007718, DVH24_013034, DVH24_012658, DVH24_016522, DVH24_029420, DVH24_029345, DVH24_029725, DVH24_040190, DVH24_004571, DVH24_036383, DVH24_033010, DVH24_009428, DVH24_006084, DVH24_020457, DVH24_020084, DVH24_024463, DVH24_010776, DVH24_001561, DVH24_014955, DVH24_018486, DVH24_022818 -> Mixed, incl. RING finger and transmembrane domain-containing protein 1/2, and Coenzyme A transport
DVH24_013034, DVH24_016522, DVH24_029345, DVH24_029725, DVH24_036383, DVH24_009428, DVH24_020084, DVH24_010776, DVH24_014955, DVH24_018486 -> Mixed, incl. Protein storage vacuole membrane, and RING finger and transmembrane domain-containing protein 1/2
DVH24_016522, DVH24_029725, DVH24_036383, DVH24_009428, DVH24_010776 -> Protein storage vacuole membrane, and RING finger and transmembrane domain-containing protein 1/2
